Thiamine diphosphate biosynthesis in Sulfurimonas hongkongensis

Class: Cofactor biosynthesis. Proteins placed by automatic annotation (unreviewed entries).

Sub-pathway: thiamine diphosphate from thiamine phosphate
Step 1 of 1: thiamine-phosphate kinase (EC 2.7.4.16). Genes: thiL (M947_10820, T0J918)
  thiamine phosphate + ATP = thiamine diphosphate + ADP [RHEA:15913]

Not placed at a step:
Member: phosphomethylpyrimidine synthase (EC 4.1.99.17). Genes: thiC (M947_10925, T0KCI5)
  5-amino-1-(5-phospho-beta-D-ribosyl)imidazole + S-adenosyl-L-methionine = 4-amino-2-methyl-5-(phosphooxymethyl)pyrimidine + CO + 5'-deoxyadenosine + formate + L-methionine + 3 H(+) [RHEA:24840]
Member: thiazole synthase (EC 2.8.1.10). Genes: thiG (M947_08375, T0JM64)
  [ThiS sulfur-carrier protein]-C-terminal-Gly-aminoethanethioate + 2-iminoacetate + 1-deoxy-D-xylulose 5-phosphate = [ThiS sulfur-carrier protein]-C-terminal Gly-Gly + 2-[(2R,5Z)-2-carboxy-4-methylthiazol-5(2H)-ylidene]ethyl phosphate + 2 H2O + H(+) [RHEA:26297]
Other members. Genes: M947_04615 (T0JP12)
